Organism: Rhodovulum euryhalinum. Proteins placed by automatic annotation (unreviewed entries).

Member: methylisocitrate lyase (EC 4.1.3.30). Genes: EV655_11592 (A0A4R2KHI2)
  (2S,3R)-3-hydroxybutane-1,2,3-tricarboxylate = pyruvate + succinate [RHEA:16809]

Pathway: propanoate degradation (organic acid metabolism) in Rhodovulum euryhalinum.
